Thiamine diphosphate biosynthesis in Gossypium hirsutum

Class: Cofactor biosynthesis. Proteins placed by automatic annotation (unreviewed entries).

Sub-pathway: 4-methyl-5-(2-phosphoethyl)-thiazole from 5-(2-hydroxyethyl)-4-methylthiazole
Step 1 of 1: hydroxyethylthiazole kinase (EC 2.7.1.50). Genes: LOC107915071 (A0A1U8KB06)
  5-(2-hydroxyethyl)-4-methylthiazole + ATP = 4-methyl-5-(2-phosphooxyethyl)-thiazole + ADP + H(+) [RHEA:24212]

Sub-pathway: thiamine diphosphate from thiamine
Step 1 of 1: thiamine diphosphokinase (EC 2.7.6.2). Genes: LOC107917361 (A0A1U8KI33), LOC107931208 (A0A1U8LYM7), LOC107946087 (A0A1U8N9V5), LOC107949693 (A0A1U8NM39)
  thiamine + ATP = thiamine diphosphate + AMP + H(+) [RHEA:11576]

Sub-pathway: thiamine phosphate from 4-amino-2-methyl-5-diphosphomethylpyrimidine and 4-methyl-5-(2-phosphoethyl)-thiazole
Step 1 of 1: thiamine phosphate synthase (EC 2.5.1.3). Genes: LOC107920644 (A0A1U8KU13)
  4-methyl-5-(2-phosphooxyethyl)-thiazole + 4-amino-2-methyl-5-(diphosphooxymethyl)pyrimidine + H(+) = thiamine phosphate + diphosphate [RHEA:22328]
  2-[(2R,5Z)-2-carboxy-4-methylthiazol-5(2H)-ylidene]ethyl phosphate + 4-amino-2-methyl-5-(diphosphooxymethyl)pyrimidine + 2 H(+) = thiamine phosphate + CO2 + diphosphate [RHEA:47844]
  2-(2-carboxy-4-methylthiazol-5-yl)ethyl phosphate + 4-amino-2-methyl-5-(diphosphooxymethyl)pyrimidine + 2 H(+) = thiamine phosphate + CO2 + diphosphate [RHEA:47848]
Step 1 of 1: thiamine phosphate synthase (EC 2.5.1.3). Genes: LOC107920644 (A0A1U8KU31)
  2-(2-carboxy-4-methylthiazol-5-yl)ethyl phosphate + 4-amino-2-methyl-5-(diphosphooxymethyl)pyrimidine + 2 H(+) = thiamine phosphate + CO2 + diphosphate [RHEA:47848]
  4-methyl-5-(2-phosphooxyethyl)-thiazole + 4-amino-2-methyl-5-(diphosphooxymethyl)pyrimidine + H(+) = thiamine phosphate + diphosphate [RHEA:22328]
  2-[(2R,5Z)-2-carboxy-4-methylthiazol-5(2H)-ylidene]ethyl phosphate + 4-amino-2-methyl-5-(diphosphooxymethyl)pyrimidine + 2 H(+) = thiamine phosphate + CO2 + diphosphate [RHEA:47844]
Step 1 of 1: thiamine phosphate synthase (EC 2.5.1.3); hydroxymethylpyrimidine kinase (EC 2.7.1.49). Genes: LOC107894239 (A0A1U8I9V0)
  2-(2-carboxy-4-methylthiazol-5-yl)ethyl phosphate + 4-amino-2-methyl-5-(diphosphooxymethyl)pyrimidine + 2 H(+) = thiamine phosphate + CO2 + diphosphate [RHEA:47848]
  2-[(2R,5Z)-2-carboxy-4-methylthiazol-5(2H)-ylidene]ethyl phosphate + 4-amino-2-methyl-5-(diphosphooxymethyl)pyrimidine + 2 H(+) = thiamine phosphate + CO2 + diphosphate [RHEA:47844]
  4-methyl-5-(2-phosphooxyethyl)-thiazole + 4-amino-2-methyl-5-(diphosphooxymethyl)pyrimidine + H(+) = thiamine phosphate + diphosphate [RHEA:22328]
  4-amino-5-hydroxymethyl-2-methylpyrimidine + ATP = 4-amino-2-methyl-5-(phosphooxymethyl)pyrimidine + ADP + H(+) [RHEA:23096]
